O-Antigen nucleotide sugar biosynthesis - Campylobacter curvus
KEGG pathway ccv00541
Organism: Campylobacter curvus (Prokaryotes > Bacteria > Campylobacterota > Campylobacter)
The steps and any description are KEGG's general ones. This genome's genes are matched to them by orthology.
Class: Metabolism > Glycan biosynthesis and metabolism

## CMP-Pse5Ac7Ac biosynthesis, UDP-GlcNAc => CMP-Pse5Ac7Ac (module M01007, complete in this genome)
(1) UDP-N-acetyl-alpha-D-glucosamine => UDP-2-acetamido-2,6-dideoxy-beta-L-arabino-hexos-4-ulose. UDP-N-acetyl-alpha-D-glucosamine <=> UDP-2-acetamido-2,6-dideoxy-beta-L-arabino-hexos-4-ulose + H2O (R09697, EC 4.2.1.115). Catalysed by UDP-N-acetylglucosamine 4,6-dehydratase: pseB (CCV52592_0560).
(2) UDP-2-acetamido-2,6-dideoxy-beta-L-arabino-hexos-4-ulose => UDP-4-amino-4,6-dideoxy-N-acetyl-beta-L-altrosamine. UDP-4-amino-4,6-dideoxy-N-acetyl-beta-L-altrosamine + 2-Oxoglutarate <=> UDP-2-acetamido-2,6-dideoxy-beta-L-arabino-hexos-4-ulose + L-Glutamate (R09825, EC 2.6.1.92). Catalysed by UDP-4-amino-4,6-dideoxy-L-N-acetyl-beta-L-altrosamine transaminase: pseC (CCV52592_0561).
(3) UDP-4-amino-4,6-dideoxy-N-acetyl-beta-L-altrosamine => UDP-2,4-bis(acetamido)-2,4,6-trideoxy-beta-L-altropyranose. UDP-4-amino-4,6-dideoxy-N-acetyl-beta-L-altrosamine + Acetyl-CoA <=> UDP-2,4-bis(acetamido)-2,4,6-trideoxy-beta-L-altropyranose + CoA (R09842, EC 2.3.1.202). Catalysed by UDP-4-amino-4,6-dideoxy-N-acetyl-beta-L-altrosamine N-acetyltransferase: pseH (CCV52592_0564).
(4) UDP-2,4-bis(acetamido)-2,4,6-trideoxy-beta-L-altropyranose => 2,4-Bis(acetamido)-2,4,6-trideoxy-beta-L-altropyranose. UDP-2,4-bis(acetamido)-2,4,6-trideoxy-beta-L-altropyranose + H2O <=> 2,4-Bis(acetamido)-2,4,6-trideoxy-beta-L-altropyranose + UDP (R09834, EC 3.6.1.57). Catalysed by UDP-2,4-diacetamido-2,4,6-trideoxy-beta-L-altropyranose hydrolase: pseG (CCV52592_0563).
(5) 2,4-Bis(acetamido)-2,4,6-trideoxy-beta-L-altropyranose => Pseudaminic acid. 2,4-Bis(acetamido)-2,4,6-trideoxy-beta-L-altropyranose + Phosphoenolpyruvate + H2O <=> Pseudaminic acid + Orthophosphate (R09841, EC 2.5.1.97). Catalysed by pseudaminic acid synthase: pseI (CCV52592_0565).
(6) Pseudaminic acid => CMP-pseudaminic acid. Pseudaminic acid + CTP <=> CMP-pseudaminic acid + Diphosphate (R09843, EC 2.7.7.81). Catalysed by pseudaminic acid cytidylyltransferase: pseF (CCV52592_0562).

## ADP-LDmanHep biosynthesis, sedoheptulose-7P => ADP-LDmanHep (module M00064, complete in this genome)
(1) Sedoheptulose 7-phosphate <=> D-glycero-beta-D-manno-Heptose 7-phosphate (R05645, EC 5.3.1.28). Catalysed by D-sedoheptulose 7-phosphate isomerase: gmhA (CCV52592_0245).
(2) D-glycero-beta-D-manno-Heptose 7-phosphate => D-glycero-beta-D-manno-Heptose 1,7-bisphosphate. ATP + D-glycero-beta-D-manno-Heptose 7-phosphate <=> ADP + D-glycero-beta-D-manno-Heptose 1,7-bisphosphate (R05646, EC 2.7.1.167). Catalysed by D-beta-D-heptose 7-phosphate kinase / D-beta-D-heptose 1-phosphate adenosyltransferase: waaE (CCV52592_0244).
(3) D-glycero-beta-D-manno-Heptose 1,7-bisphosphate => D-glycero-beta-D-manno-Heptose 1-phosphate. D-glycero-beta-D-manno-Heptose 1,7-bisphosphate + H2O <=> D-glycero-beta-D-manno-Heptose 1-phosphate + Orthophosphate (R05647, EC 3.1.3.82). Catalysed by D-glycero-D-manno-heptose 1,7-bisphosphate phosphatase: gmhB (CCV52592_0242).
(4) D-glycero-beta-D-manno-Heptose 1-phosphate => ADP-D-glycero-beta-D-manno-heptose. ATP + D-glycero-beta-D-manno-Heptose 1-phosphate <=> Diphosphate + ADP-D-glycero-beta-D-manno-heptose (R05644, EC 2.7.7.70). Catalysed by D-beta-D-heptose 7-phosphate kinase / D-beta-D-heptose 1-phosphate adenosyltransferase: waaE.
(5) ADP-D-glycero-beta-D-manno-heptose <=> ADP-L-glycero-beta-D-manno-heptose (R05176, EC 5.1.3.20). Catalysed by ADP-L-glycero-D-manno-heptose 6-epimerase: waaD (CCV52592_0243).

## CMP-KDO biosynthesis, ribulose-5P => CMP-KDO (module M00063, complete in this genome)
(1) D-Ribulose 5-phosphate <=> D-Arabinose 5-phosphate. D-Arabinose 5-phosphate <=> D-Ribulose 5-phosphate (R01530, EC 5.3.1.13). Catalysed by arabinose-5-phosphate isomerase: kpsF (CCV52592_1114).
(2) D-Arabinose 5-phosphate => 3-Deoxy-D-manno-octulosonate 8-phosphate. 3-Deoxy-D-manno-octulosonate 8-phosphate + Orthophosphate <=> Phosphoenolpyruvate + D-Arabinose 5-phosphate + H2O (R03254, EC 2.5.1.55). Catalysed by 2-dehydro-3-deoxyphosphooctonate aldolase (KDO 8-P synthase): kdsA (CCV52592_1184).
(3) 3-Deoxy-D-manno-octulosonate 8-phosphate => 3-Deoxy-D-manno-octulosonate. 3-Deoxy-D-manno-octulosonate 8-phosphate + H2O <=> 3-Deoxy-D-manno-octulosonate + Orthophosphate (R03350, EC 3.1.3.45). Catalysed by 3-deoxy-D-manno-octulosonate 8-phosphate phosphatase (KDO 8-P phosphatase): kdsC (CCV52592_0456).
(4) 3-Deoxy-D-manno-octulosonate => CMP-3-deoxy-D-manno-octulosonate. CTP + 3-Deoxy-D-manno-octulosonate <=> Diphosphate + CMP-3-deoxy-D-manno-octulosonate (R03351, EC 2.7.7.38). Catalysed by 3-deoxy-manno-octulosonate cytidylyltransferase (CMP-KDO synthetase): kdsB (CCV52592_0131).

## UDP-BacNAc4NAc biosynthesis, UDP-GlcNAc => UDP-BacNAc4NAc (module M01010, complete in this genome)
(1) UDP-N-acetyl-alpha-D-glucosamine => UDP-2-acetamido-4-dehydro-2,6-dideoxyglucose. UDP-N-acetyl-alpha-D-glucosamine <=> UDP-2-acetamido-4-dehydro-2,6-dideoxyglucose + H2O (R10266, EC 4.2.1.135). Catalysed by UDP-N-acetylglucosamine 4,6-dehydratase: pglF (CCV52592_1202).
(2) UDP-2-acetamido-4-dehydro-2,6-dideoxyglucose => UDP-2-acetamido-4-amino-2,4,6-trideoxy-alpha-D-glucose. UDP-2-acetamido-4-amino-2,4,6-trideoxy-alpha-D-glucose + 2-Oxoglutarate <=> UDP-2-acetamido-4-dehydro-2,6-dideoxyglucose + L-Glutamate (R04529, EC 2.6.1.34). Catalysed by UDP-N-acetylbacillosamine transaminase: pglE (CCV52592_1203).
(3) UDP-2-acetamido-4-amino-2,4,6-trideoxy-alpha-D-glucose => UDP-N,N'-diacetylbacillosamine. UDP-2-acetamido-4-amino-2,4,6-trideoxy-alpha-D-glucose + Acetyl-CoA <=> UDP-N,N'-diacetylbacillosamine + CoA (R10099, EC 2.3.1.203). Catalysed by UDP-N-acetylbacillosamine N-acetyltransferase: pglD (CCV52592_1210).

## dTDP-L-Rha biosynthesis, Glc-1P => dTDP-L-Rha (module M00793, partly present)
(1) D-Glucose 1-phosphate => dTDP-glucose. dTTP + D-Glucose 1-phosphate <=> Diphosphate + dTDP-glucose (R02328, EC 2.7.7.24). Catalysed by glucose-1-phosphate thymidylyltransferase: CCV52592_0305.
(2) dTDP-glucose => dTDP-4-oxo-6-deoxy-D-glucose. dTDP-glucose <=> dTDP-4-oxo-6-deoxy-D-glucose + H2O (R06513, EC 4.2.1.46). Catalysed by dTDP-glucose 4,6-dehydratase: CCV52592_0304.
(3) dTDP-4-oxo-6-deoxy-D-glucose <=> dTDP-4-dehydro-beta-L-rhamnose (R06514, EC 5.1.3.13). Catalysed by dTDP-4-dehydrorhamnose 3,5-epimerase: CCV52592_2252.
(4) dTDP-4-dehydro-beta-L-rhamnose => dTDP-L-rhamnose. Reaction R02777. No gene is listed for this step.

## GDP-DDmanHep biosynthesis, sedoheptulose-7P => GDP-DDmanHep (module M01028, partly present)
(1) Sedoheptulose 7-phosphate <=> D-glycero-alpha-D-manno-Heptose 7-phosphate (R09769, EC 5.3.1.28). Catalysed by D-sedoheptulose 7-phosphate isomerase: gmhA.
(2) D-glycero-alpha-D-manno-Heptose 7-phosphate => D-glycero-alpha-D-manno-Heptose 1,7-bisphosphate. Reaction R09770. No gene is listed for this step.
(3) D-glycero-alpha-D-manno-Heptose 1,7-bisphosphate => D-glycero-alpha-D-manno-Heptose 1-phosphate. D-glycero-alpha-D-manno-Heptose 1,7-bisphosphate + H2O <=> D-glycero-alpha-D-manno-Heptose 1-phosphate + Orthophosphate (R09771, EC 3.1.3.83). Catalysed by D-glycero-D-manno-heptose 1,7-bisphosphate phosphatase: gmhB.
(4) D-glycero-alpha-D-manno-Heptose 1-phosphate => GDP-D-glycero-alpha-D-manno-heptose. Reaction R09772. No gene is listed for this step.

## UDP-GalNAcA biosynthesis, UDP-GlcNAc => UDP-GalNAcA (module M01036, partly present)
(1) UDP-N-acetyl-alpha-D-glucosamine => UDP-N-acetyl-2-amino-2-deoxy-D-glucuronate. UDP-N-acetyl-alpha-D-glucosamine + 2 NAD+ + H2O <=> UDP-N-acetyl-2-amino-2-deoxy-D-glucuronate + 2 NADH + 2 H+ (R00421, EC 1.1.1.136). Catalysed by UDP-N-acetyl-D-glucosamine/UDP-N-acetyl-D-galactosamine dehydrogenase: CCV52592_1221.
(2) UDP-N-acetyl-2-amino-2-deoxy-D-glucuronate <=> UDP-N-acetyl-D-galactosaminuronic acid. Reaction R08706. No gene is listed for this step.
(3) From the substrate of step 1: UDP-N-acetyl-alpha-D-glucosamine => UDP-N-acetyl-D-galactosamine. Reaction R00418. No gene is listed for this step.
(4) UDP-N-acetyl-D-galactosamine => UDP-N-acetyl-D-galactosaminuronic acid. UDP-N-acetyl-D-galactosamine + 2 NAD+ + H2O <=> UDP-N-acetyl-D-galactosaminuronic acid + 2 NADH + 2 H+ (R06894, EC 1.1.1.-). Catalysed by UDP-N-acetyl-D-glucosamine/UDP-N-acetyl-D-galactosamine dehydrogenase: CCV52592_1221.

## Further reactions
- UDP-glucose => UDP-glucuronate. UDP-glucose + H2O + 2 NAD+ <=> UDP-glucuronate + 2 NADH + 2 H+ (R00286, EC 1.1.1.22). Catalysed by UDPglucose 6-dehydrogenase: ugd (CCV52592_1223).
- UDP-2-acetamido-2-deoxy-alpha-D-ribo-hex-3-uluronate => UDP-2-acetamido-3-amino-2,3-dideoxy-alpha-D-glucuronate. UDP-2-acetamido-2-deoxy-alpha-D-ribo-hex-3-uluronate + L-Glutamate <=> UDP-2-acetamido-3-amino-2,3-dideoxy-alpha-D-glucuronate + 2-Oxoglutarate (R10141, EC 2.6.1.98). Catalysed by UDP-2-acetamido-2-deoxy-ribo-hexuluronate aminotransferase: CCV52592_0879.
- D-Mannose 1-phosphate <=> GDP-mannose. GTP + D-Mannose 1-phosphate <=> Diphosphate + GDP-mannose (R00885, EC 2.7.7.13). Catalysed by mannose-1-phosphate guanylyltransferase: CCV52592_0293.
- D-Glucose 1-phosphate <=> UDP-glucose. UTP + D-Glucose 1-phosphate <=> Diphosphate + UDP-glucose (R00289, EC 2.7.7.9). Catalysed by UTP--glucose-1-phosphate uridylyltransferase: galU (CCV52592_2201).
- N-Acetyl-alpha-D-glucosamine 1-phosphate => UDP-N-acetyl-alpha-D-glucosamine. UTP + N-Acetyl-alpha-D-glucosamine 1-phosphate <=> Diphosphate + UDP-N-acetyl-alpha-D-glucosamine (R00416, EC 2.7.7.23). Catalysed by bifunctional UDP-N-acetylglucosamine pyrophosphorylase / glucosamine-1-phosphate N-acetyltransferase: glmU (CCV52592_1268).

## Modules complete in this genome
- CMP-KDO biosynthesis, ribulose-5P => CMP-KDO (M00063)
- ADP-LDmanHep biosynthesis, sedoheptulose-7P => ADP-LDmanHep (M00064)
- CMP-Pse5Ac7Ac biosynthesis, UDP-GlcNAc => CMP-Pse5Ac7Ac (M01007)
- UDP-BacNAc4NAc biosynthesis, UDP-GlcNAc => UDP-BacNAc4NAc (M01010)
